Fatty acid biosynthesis - Pelosinus sp. UFO1
KEGG pathway puf00061
Organism: Pelosinus sp. UFO1 (Prokaryotes > Bacteria > other Bacillota > Pelosinus)
Genes are placed on KEGG's reference pathway by orthology. The organism may not use every step.
Class: Metabolism > Lipid metabolism

Fatty acid biosynthesis, elongation (module M00083, complete in this genome):
1. Acetyl-[acyl-carrier protein] + Malonyl-[acyl-carrier protein] => Acetoacetyl-[acp]. Acetyl-[acyl-carrier protein] + Malonyl-[acyl-carrier protein] <=> Acetoacetyl-[acp] + CO2 + Acyl-carrier protein (R04355, EC 2.3.1.179). Catalysed by 3-oxoacyl-[acyl-carrier-protein] synthase II: UFO1_1148, UFO1_2068.
2. Acetoacetyl-[acp] <=> (3R)-3-Hydroxybutanoyl-[acyl-carrier protein]. (3R)-3-Hydroxybutanoyl-[acyl-carrier protein] + NADP+ <=> Acetoacetyl-[acp] + NADPH + H+ (R04533, EC 1.1.1.100). Catalysed by 3-oxoacyl-[acyl-carrier protein] reductase: UFO1_1421, UFO1_2065, UFO1_3687, UFO1_3728.
3. (3R)-3-Hydroxybutanoyl-[acyl-carrier protein] <=> But-2-enoyl-[acyl-carrier protein]. (3R)-3-Hydroxybutanoyl-[acyl-carrier protein] <=> But-2-enoyl-[acyl-carrier protein] + H2O (R04428, EC 4.2.1.59). Catalysed by 3-hydroxyacyl-[acyl-carrier-protein] dehydratase: UFO1_3284, UFO1_4224.
4. But-2-enoyl-[acyl-carrier protein] <=> Butyryl-[acp]. Butyryl-[acp] + NAD+ <=> But-2-enoyl-[acyl-carrier protein] + NADH + H+ (R04429, EC 1.3.1.9). Catalysed by enoyl-[acyl-carrier protein] reductase II: UFO1_0523, UFO1_2063.
5. Butyryl-[acp] + Malonyl-[acyl-carrier protein] => 3-Oxohexanoyl-[acp]. Butyryl-[acp] + Malonyl-[acyl-carrier protein] <=> 3-Oxohexanoyl-[acp] + CO2 + Acyl-carrier protein (R04952, EC 2.3.1.179). Catalysed by 3-oxoacyl-[acyl-carrier-protein] synthase II: UFO1_1148, UFO1_2068.
6. 3-Oxohexanoyl-[acp] <=> (3R)-3-Hydroxyhexanoyl-[acyl-carrier protein]. (3R)-3-Hydroxyhexanoyl-[acyl-carrier protein] + NADP+ <=> 3-Oxohexanoyl-[acp] + NADPH + H+ (R04953, EC 1.1.1.100). Catalysed by 3-oxoacyl-[acyl-carrier protein] reductase: UFO1_1421, UFO1_2065, UFO1_3687, UFO1_3728.
7. (3R)-3-Hydroxyhexanoyl-[acyl-carrier protein] <=> trans-Hex-2-enoyl-[acp]. (3R)-3-Hydroxyhexanoyl-[acyl-carrier protein] <=> trans-Hex-2-enoyl-[acp] + H2O (R04954, EC 4.2.1.59). Catalysed by 3-hydroxyacyl-[acyl-carrier-protein] dehydratase: UFO1_3284, UFO1_4224.
8. trans-Hex-2-enoyl-[acp] <=> Hexanoyl-[acp]. Hexanoyl-[acp] + NAD+ <=> trans-Hex-2-enoyl-[acp] + NADH + H+ (R04955, EC 1.3.1.9). Catalysed by enoyl-[acyl-carrier protein] reductase II: UFO1_0523, UFO1_2063.
9. Hexanoyl-[acp] + Malonyl-[acyl-carrier protein] => 3-Oxooctanoyl-[acp]. Hexanoyl-[acp] + Malonyl-[acyl-carrier protein] <=> 3-Oxooctanoyl-[acp] + CO2 + Acyl-carrier protein (R04957, EC 2.3.1.179). Catalysed by 3-oxoacyl-[acyl-carrier-protein] synthase II: UFO1_1148, UFO1_2068.
10. 3-Oxooctanoyl-[acp] <=> (3R)-3-Hydroxyoctanoyl-[acyl-carrier protein]. (3R)-3-Hydroxyoctanoyl-[acyl-carrier protein] + NADP+ <=> 3-Oxooctanoyl-[acp] + NADPH + H+ (R04536, EC 1.1.1.100). Catalysed by 3-oxoacyl-[acyl-carrier protein] reductase: UFO1_1421, UFO1_2065, UFO1_3687, UFO1_3728.
11. (3R)-3-Hydroxyoctanoyl-[acyl-carrier protein] <=> trans-Oct-2-enoyl-[acp]. (3R)-3-Hydroxyoctanoyl-[acyl-carrier protein] <=> trans-Oct-2-enoyl-[acp] + H2O (R04537, EC 4.2.1.59). Catalysed by 3-hydroxyacyl-[acyl-carrier-protein] dehydratase: UFO1_3284, UFO1_4224.
12. trans-Oct-2-enoyl-[acp] <=> Octanoyl-[acp]. Octanoyl-[acp] + NAD+ <=> trans-Oct-2-enoyl-[acp] + NADH + H+ (R04958, EC 1.3.1.9). Catalysed by enoyl-[acyl-carrier protein] reductase II: UFO1_0523, UFO1_2063.
13. Octanoyl-[acp] + Malonyl-[acyl-carrier protein] => 3-Oxodecanoyl-[acp]. Octanoyl-[acp] + Malonyl-[acyl-carrier protein] <=> 3-Oxodecanoyl-[acp] + CO2 + Acyl-carrier protein (R04960, EC 2.3.1.179). Catalysed by 3-oxoacyl-[acyl-carrier-protein] synthase II: UFO1_1148, UFO1_2068.
14. 3-Oxodecanoyl-[acp] <=> (3R)-3-Hydroxydecanoyl-[acyl-carrier protein]. (3R)-3-Hydroxydecanoyl-[acyl-carrier protein] + NADP+ <=> 3-Oxodecanoyl-[acp] + NADPH (R04534, EC 1.1.1.100). Catalysed by 3-oxoacyl-[acyl-carrier protein] reductase: UFO1_1421, UFO1_2065, UFO1_3687, UFO1_3728.
15. (3R)-3-Hydroxydecanoyl-[acyl-carrier protein] <=> trans-Dec-2-enoyl-[acp]. (3R)-3-Hydroxydecanoyl-[acyl-carrier protein] <=> trans-Dec-2-enoyl-[acp] + H2O (R04535, EC 4.2.1.59). Catalysed by 3-hydroxyacyl-[acyl-carrier-protein] dehydratase: UFO1_3284, UFO1_4224.
16. trans-Dec-2-enoyl-[acp] <=> Decanoyl-[acp]. Decanoyl-[acp] + NAD+ <=> trans-Dec-2-enoyl-[acp] + NADH + H+ (R04961, EC 1.3.1.9). Catalysed by enoyl-[acyl-carrier protein] reductase II: UFO1_0523, UFO1_2063.
17. Decanoyl-[acp] + Malonyl-[acyl-carrier protein] => 3-Oxododecanoyl-[acp]. Decanoyl-[acp] + Malonyl-[acyl-carrier protein] <=> 3-Oxododecanoyl-[acp] + CO2 + Acyl-carrier protein (R04963, EC 2.3.1.179). Catalysed by 3-oxoacyl-[acyl-carrier-protein] synthase II: UFO1_1148, UFO1_2068.
18. 3-Oxododecanoyl-[acp] <=> (3R)-3-Hydroxydodecanoyl-[acyl-carrier protein]. (3R)-3-Hydroxydodecanoyl-[acyl-carrier protein] + NADP+ <=> 3-Oxododecanoyl-[acp] + NADPH + H+ (R04964, EC 1.1.1.100). Catalysed by 3-oxoacyl-[acyl-carrier protein] reductase: UFO1_1421, UFO1_2065, UFO1_3687, UFO1_3728.
19. (3R)-3-Hydroxydodecanoyl-[acyl-carrier protein] <=> trans-Dodec-2-enoyl-[acp]. (3R)-3-Hydroxydodecanoyl-[acyl-carrier protein] <=> trans-Dodec-2-enoyl-[acp] + H2O (R04965, EC 4.2.1.59). Catalysed by 3-hydroxyacyl-[acyl-carrier-protein] dehydratase: UFO1_3284, UFO1_4224.
20. trans-Dodec-2-enoyl-[acp] <=> Dodecanoyl-[acyl-carrier protein]. Dodecanoyl-[acyl-carrier protein] + NAD+ <=> trans-Dodec-2-enoyl-[acp] + NADH + H+ (R04724, EC 1.3.1.9). Catalysed by enoyl-[acyl-carrier protein] reductase II: UFO1_0523, UFO1_2063.
21. Dodecanoyl-[acyl-carrier protein] + Malonyl-[acyl-carrier protein] => 3-Oxotetradecanoyl-[acp]. Dodecanoyl-[acyl-carrier protein] + Malonyl-[acyl-carrier protein] <=> 3-Oxotetradecanoyl-[acp] + CO2 + Acyl-carrier protein (R04726, EC 2.3.1.179). Catalysed by 3-oxoacyl-[acyl-carrier-protein] synthase II: UFO1_1148, UFO1_2068.
22. 3-Oxotetradecanoyl-[acp] <=> (3R)-3-Hydroxytetradecanoyl-[acyl-carrier protein]. (3R)-3-Hydroxytetradecanoyl-[acyl-carrier protein] + NADP+ <=> 3-Oxotetradecanoyl-[acp] + NADPH + H+ (R04566, EC 1.1.1.100). Catalysed by 3-oxoacyl-[acyl-carrier protein] reductase: UFO1_1421, UFO1_2065, UFO1_3687, UFO1_3728.
23. (3R)-3-Hydroxytetradecanoyl-[acyl-carrier protein] <=> trans-Tetradec-2-enoyl-[acp]. (3R)-3-Hydroxytetradecanoyl-[acyl-carrier protein] <=> trans-Tetradec-2-enoyl-[acp] + H2O (R04568, EC 4.2.1.59). Catalysed by 3-hydroxyacyl-[acyl-carrier-protein] dehydratase: UFO1_3284, UFO1_4224.
24. trans-Tetradec-2-enoyl-[acp] <=> Tetradecanoyl-[acp]. Tetradecanoyl-[acp] + NAD+ <=> trans-Tetradec-2-enoyl-[acp] + NADH + H+ (R04966, EC 1.3.1.9). Catalysed by enoyl-[acyl-carrier protein] reductase II: UFO1_0523, UFO1_2063.
25. Tetradecanoyl-[acp] + Malonyl-[acyl-carrier protein] => 3-Oxohexadecanoyl-[acp]. Tetradecanoyl-[acp] + Malonyl-[acyl-carrier protein] <=> 3-Oxohexadecanoyl-[acp] + CO2 + Acyl-carrier protein (R04968, EC 2.3.1.179). Catalysed by 3-oxoacyl-[acyl-carrier-protein] synthase II: UFO1_1148, UFO1_2068.
26. 3-Oxohexadecanoyl-[acp] <=> (3R)-3-Hydroxypalmitoyl-[acyl-carrier protein]. (3R)-3-Hydroxypalmitoyl-[acyl-carrier protein] + NADP+ <=> 3-Oxohexadecanoyl-[acp] + NADPH + H+ (R04543, EC 1.1.1.100). Catalysed by 3-oxoacyl-[acyl-carrier protein] reductase: UFO1_1421, UFO1_2065, UFO1_3687, UFO1_3728.
27. (3R)-3-Hydroxypalmitoyl-[acyl-carrier protein] <=> trans-Hexadec-2-enoyl-[acp]. (3R)-3-Hydroxypalmitoyl-[acyl-carrier protein] <=> trans-Hexadec-2-enoyl-[acp] + H2O (R04544, EC 4.2.1.59). Catalysed by 3-hydroxyacyl-[acyl-carrier-protein] dehydratase: UFO1_3284, UFO1_4224.
28. trans-Hexadec-2-enoyl-[acp] <=> Hexadecanoyl-[acp]. Hexadecanoyl-[acp] + NAD+ <=> trans-Hexadec-2-enoyl-[acp] + NADH + H+ (R04969, EC 1.3.1.9). Catalysed by enoyl-[acyl-carrier protein] reductase II: UFO1_0523, UFO1_2063.

Fatty acid biosynthesis, initiation (module M00082, partly present):
1. Acetyl-CoA <=> Malonyl-CoA. ATP + Acetyl-CoA + HCO3- <=> ADP + Orthophosphate + Malonyl-CoA (R00742, EC 6.4.1.2). Catalysed by acetyl-CoA carboxylase, biotin carboxylase subunit: UFO1_2729, UFO1_4066; acetyl-CoA carboxylase biotin carboxyl carrier protein: UFO1_2732.
2. Malonyl-CoA => Malonyl-[acyl-carrier protein]. Malonyl-CoA + Acyl-carrier protein <=> CoA + Malonyl-[acyl-carrier protein] (R01626, EC 2.3.1.39). Catalysed by [acyl-carrier-protein] S-malonyltransferase: UFO1_2064.
3. From the substrate of step 1: Acetyl-CoA => Acetyl-[acyl-carrier protein]. Reaction R01624. No gene is listed for this step.
4. Acetyl-[acyl-carrier protein] + Malonyl-[acyl-carrier protein] => Acetoacetyl-[acp]. Reaction R04355 (UFO1_1148, UFO1_2068), as in step 1 of module M00083.
  Alternative to steps 3-4: Acetyl-CoA + Malonyl-[acyl-carrier protein] => Acetoacetyl-[acp]. Acetyl-CoA + Malonyl-[acyl-carrier protein] <=> Acetoacetyl-[acp] + CoA + CO2 (R10707, EC 2.3.1.180). Catalysed by 3-oxoacyl-[acyl-carrier-protein] synthase III: UFO1_2062, UFO1_3275, UFO1_4176.

Further reactions:
  Hexadecanoic acid => Palmitoyl-CoA. ATP + Hexadecanoic acid + CoA <=> AMP + Palmitoyl-CoA + Diphosphate (R01280, EC 6.2.1.3). Catalysed by long-chain-fatty-acid---CoA ligase: UFO1_4439.
  Acyl-[acyl-carrier protein] + Malonyl-[acyl-carrier protein] => 3-Oxoacyl-[acyl-carrier protein]. Acyl-[acyl-carrier protein] + Malonyl-[acyl-carrier protein] <=> 3-Oxoacyl-[acyl-carrier protein] + CO2 + Acyl-carrier protein (R02768, EC 2.3.1.179). Catalysed by 3-oxoacyl-[acyl-carrier-protein] synthase II: UFO1_1148, UFO1_2068.
  3-Oxoacyl-[acyl-carrier protein] <=> (3R)-3-Hydroxyacyl-[acyl-carrier protein]. (3R)-3-Hydroxyacyl-[acyl-carrier protein] + NADP+ <=> 3-Oxoacyl-[acyl-carrier protein] + NADPH + H+ (R02767, EC 1.1.1.100). Catalysed by 3-oxoacyl-[acyl-carrier protein] reductase: UFO1_1421, UFO1_2065, UFO1_3687, UFO1_3728.
  (3R)-3-Hydroxyacyl-[acyl-carrier protein] <=> trans-2,3-Dehydroacyl-[acyl-carrier protein]. (3R)-3-Hydroxyacyl-[acyl-carrier protein] <=> trans-2,3-Dehydroacyl-[acyl-carrier protein] + H2O (R10208, EC 4.2.1.59). Catalysed by 3-hydroxyacyl-[acyl-carrier-protein] dehydratase: UFO1_3284, UFO1_4224.
  trans-2,3-Dehydroacyl-[acyl-carrier protein] <=> Acyl-[acyl-carrier protein]. Acyl-[acyl-carrier protein] + NAD+ <=> trans-2,3-Dehydroacyl-[acyl-carrier protein] + NADH + H+ (R01403, EC 1.3.1.9). Catalysed by enoyl-[acyl-carrier protein] reductase II: UFO1_0523, UFO1_2063.
  Hexadecanoyl-[acp] + Malonyl-[acyl-carrier protein] => 3-Oxostearoyl-[acp]. Hexadecanoyl-[acp] + Malonyl-[acyl-carrier protein] <=> 3-Oxostearoyl-[acp] + Acyl-carrier protein + CO2 (R07762, EC 2.3.1.179). Catalysed by 3-oxoacyl-[acyl-carrier-protein] synthase II: UFO1_1148, UFO1_2068.
  3-Oxostearoyl-[acp] <=> (3R)-3-Hydroxyoctadecanoyl-[acyl-carrier protein]. 3-Oxostearoyl-[acp] + NADPH + H+ <=> (3R)-3-Hydroxyoctadecanoyl-[acyl-carrier protein] + NADP+ (R07763, EC 1.1.1.100). Catalysed by 3-oxoacyl-[acyl-carrier protein] reductase: UFO1_1421, UFO1_2065, UFO1_3687, UFO1_3728.
  (3R)-3-Hydroxyoctadecanoyl-[acyl-carrier protein] <=> (2E)-Octadecenoyl-[acp]. (3R)-3-Hydroxyoctadecanoyl-[acyl-carrier protein] <=> (2E)-Octadecenoyl-[acp] + H2O (R07764, EC 2.3.1.-, 4.2.1.-). Catalysed by 3-hydroxyacyl-[acyl-carrier-protein] dehydratase: UFO1_3284, UFO1_4224.
  (2E)-Octadecenoyl-[acp] <=> Octadecanoyl-[acyl-carrier protein]. (2E)-Octadecenoyl-[acp] + NADH + H+ <=> Octadecanoyl-[acyl-carrier protein] + NAD+ (R07765, EC 1.3.1.9). Catalysed by enoyl-[acyl-carrier protein] reductase II: UFO1_0523, UFO1_2063.
  Long-chain fatty acid => Long-chain acyl-CoA. ATP + Long-chain fatty acid + CoA <=> AMP + Diphosphate + Long-chain acyl-CoA (R00390, EC 6.2.1.3). Catalysed by long-chain-fatty-acid---CoA ligase: UFO1_4439.

Other genes on the map:
  UFO1_2066: Acyl carrier protein [K02078]

Modules complete in this genome:
  beta-Oxidation, acyl-CoA synthesis (M00086)
  Fatty acid biosynthesis, elongation (M00083)
